Organism: Desulfarculus baarsii DSM 2075. Proteins placed by automatic annotation (unreviewed entries).

Sub-pathway: spermidine from putrescine
Step 1 of 1: spermidine synthase (EC 2.5.1.16). Genes: speE (Deba_3109, E1QLM7)
  S-adenosyl 3-(methylsulfanyl)propylamine + putrescine = S-methyl-5'-thioadenosine + spermidine + H(+) [RHEA:12721]
Step 1 of 1: spermidine synthase (EC 2.5.1.16); thermospermine synthase (EC 2.5.1.79). Genes: speE (Deba_0584, E1QEH0)
  S-adenosyl 3-(methylsulfanyl)propylamine + putrescine = S-methyl-5'-thioadenosine + spermidine + H(+) [RHEA:12721]
  S-adenosyl 3-(methylsulfanyl)propylamine + spermidine = thermospermine + S-methyl-5'-thioadenosine + H(+) [RHEA:30515]

Pathway: spermidine biosynthesis (amine and polyamine biosynthesis) in Desulfarculus baarsii DSM 2075.
